Pathway: Non-homologous end-joining - Cytobacillus solani
KEGG pathway csoa03450
Organism: Cytobacillus solani (Prokaryotes > Bacteria > Bacilli > Cytobacillus)
Projected from a reference pathway through KEGG orthologs, so not all of it need apply to this organism.
Only part of this genome's gene assignments is listed here.
Class: Genetic Information Processing > Replication and repair

Nonhomologous end joining (NHEJ) eliminates DNA double-strand breaks (DSBs) by direct ligation. NHEJ involves binding of the KU heterodimer to double-stranded DNA ends, recruitment of DNA-PKcs (MRX complex in yeast), processing of ends, and recruitment of the DNA ligase IV (LIG4)-XRCC4 complex, which brings about ligation. A recent study shows that bacteria accomplish NHEJ using just two proteins (Ku and DNA ligase), whereas eukaryotes require many factors. NHEJ repairs DSBs at all stages of the cell cycle, bringing about the ligation of two DNA DSBs without the need for sequence homology, and so is error-prone.

Genes
- LIS82_17130: DNA ligase D [K01971; EC 6.5.1.1]
- LIS82_17125: Ku protein [K10979]
